Organism: Candidatus Hepatoplasma crinochetorum Av. Proteins placed by automatic annotation (unreviewed entries).

Sub-pathway: AMP from ADP
Step 1 of 1: adenylate kinase (EC 2.7.4.3). Genes: adk (X271_00327, W8GFT8)
  AMP + ATP = 2 ADP [RHEA:12973]

Pathway: AMP biosynthesis via salvage pathway (purine metabolism) in Candidatus Hepatoplasma crinochetorum Av.
